Pathway: Propanoate metabolism - Ictidomys tridecemlineatus (thirteen-lined ground squirrel)
KEGG pathway iti00640
Organism: Ictidomys tridecemlineatus (thirteen-lined ground squirrel) (Eukaryotes > Animals > Mammals > Rodents)
Derived from the reference map by orthology, which does not show that the pathway is active here.
Class: Metabolism > Carbohydrate metabolism

Propanoyl-CoA metabolism, propanoyl-CoA => succinyl-CoA (module M00741, complete in this genome):
1. Propanoyl-CoA => (S)-Methylmalonyl-CoA. ATP + Propanoyl-CoA + HCO3- <=> ADP + Orthophosphate + (S)-Methylmalonyl-CoA (R01859, EC 6.4.1.3). Catalysed by propionyl-CoA carboxylase alpha subunit: Pcca (101958054); propionyl-CoA carboxylase beta subunit: Pccb (101975980).
2. (S)-Methylmalonyl-CoA <=> (R)-Methylmalonyl-CoA. (R)-Methylmalonyl-CoA <=> (S)-Methylmalonyl-CoA (R02765, EC 5.1.99.1). Catalysed by methylmalonyl-CoA/ethylmalonyl-CoA epimerase: Mcee (101976966).
3. (R)-Methylmalonyl-CoA <=> Succinyl-CoA (R00833, EC 5.4.99.2). Catalysed by methylmalonyl-CoA mutase: Mmut (101967622).

Malonate semialdehyde pathway, propanoyl-CoA => acetyl-CoA (module M00013, partly present):
1. Propanoyl-CoA <=> Propenoyl-CoA. Electron-transferring flavoprotein + Propanoyl-CoA <=> Reduced electron-transferring flavoprotein + Propenoyl-CoA (R04432, EC 1.3.8.1). Catalysed by butyryl-CoA dehydrogenase: Acads (101975440). Alternatively: Propanoyl-CoA + Oxygen <=> Propenoyl-CoA + Hydrogen peroxide (R12356, EC 1.3.3.6). Catalysed by acyl-CoA oxidase: Acox3 (101963198), Acox1 (101965362).
2. Propenoyl-CoA <=> 3-Hydroxypropionyl-CoA. 3-Hydroxypropionyl-CoA <=> Propenoyl-CoA + H2O (R03045, EC 4.2.1.17). Catalysed by enoyl-CoA hydratase: Echs1 (101972182); enoyl-CoA hydratase / 3-hydroxyacyl-CoA dehydrogenase / 3,2-trans-enoyl-CoA isomerase: 101954746; enoyl-CoA hydratase / long-chain 3-hydroxyacyl-CoA dehydrogenase: Hadha (101955476).
3. 3-Hydroxypropionyl-CoA => 3-Hydroxypropanoate. 3-Hydroxypropanoate + CoA <=> 3-Hydroxypropionyl-CoA + H2O (R03158, EC 3.1.2.4). Catalysed by 3-hydroxyisobutyryl-CoA hydrolase: Hibch (101955292).
4. 3-Hydroxypropanoate <=> 3-Oxopropanoate. Reaction R01608. No gene is listed for this step.
5. 3-Oxopropanoate => Acetyl-CoA. 3-Oxopropanoate + CoA + NAD+ <=> Acetyl-CoA + CO2 + NADH + H+ (R00705, EC 1.2.1.18, 1.2.1.27). Catalysed by malonate-semialdehyde dehydrogenase (acetylating) / methylmalonate-semialdehyde dehydrogenase: Aldh6a1 (101977987). Alternatively: 3-Oxopropanoate + CoA + NADP+ <=> Acetyl-CoA + CO2 + NADPH + H+ (R00706, EC 1.2.1.18). Catalysed by malonate-semialdehyde dehydrogenase (acetylating) / methylmalonate-semialdehyde dehydrogenase: Aldh6a1.

Further reactions:
- Propanoyl-CoA <=> Propionyladenylate. Propionyladenylate + CoA <=> AMP + Propanoyl-CoA (R00926, EC 6.2.1.1, 6.2.1.17). Catalysed by acetyl-CoA synthetase: Acss2 (101974949), Acss1 (101978320); propionyl-CoA synthetase: Acss3 (101977496).
- Propionyladenylate <=> Propanoate. ATP + Propanoate <=> Diphosphate + Propionyladenylate (R01354, EC 6.2.1.1, 6.2.1.17). Catalysed by acetyl-CoA synthetase: Acss2, Acss1; propionyl-CoA synthetase: Acss3.
- Thiamin diphosphate + 2-Oxobutanoate => 2-(alpha-Hydroxypropyl)thiamine diphosphate. 2-Oxobutanoate + Thiamin diphosphate <=> 2-(alpha-Hydroxypropyl)thiamine diphosphate + CO2 (R10996, EC 1.2.4.4). Catalysed by 2-oxoisovalerate dehydrogenase E1 component subunit alpha: Bckdha (101971149); 2-oxoisovalerate dehydrogenase E1 component subunit beta: Bckdhb (101976257).
- 2-(alpha-Hydroxypropyl)thiamine diphosphate + Enzyme N6-(lipoyl)lysine <=> Enzyme N6-(S-propyldihydrolipoyl)lysine + Thiamin diphosphate (R10997, EC 1.2.4.4). Catalysed by 2-oxoisovalerate dehydrogenase E1 component subunit alpha: Bckdha; 2-oxoisovalerate dehydrogenase E1 component subunit beta: Bckdhb.
- Enzyme N6-(S-propyldihydrolipoyl)lysine => Enzyme N6-(dihydrolipoyl)lysine + Propanoyl-CoA. Propanoyl-CoA + Enzyme N6-(dihydrolipoyl)lysine <=> CoA + Enzyme N6-(S-propyldihydrolipoyl)lysine (R10998, EC 2.3.1.168). Catalysed by 2-oxoisovalerate dehydrogenase E2 component (dihydrolipoyl transacylase): Dbt (101968492).
- Enzyme N6-(dihydrolipoyl)lysine => Enzyme N6-(lipoyl)lysine. Enzyme N6-(dihydrolipoyl)lysine + NAD+ <=> Enzyme N6-(lipoyl)lysine + NADH + H+ (R07618, EC 1.8.1.4). Catalysed by dihydrolipoyl dehydrogenase: Dld (101975557).
- beta-Alanine <=> 3-Oxopropanoate. beta-Alanine + 2-Oxoglutarate <=> 3-Oxopropanoate + L-Glutamate (R00908, EC 2.6.1.19). Catalysed by 4-aminobutyrate aminotransferase / (S)-3-amino-2-methylpropionate transaminase: Abat (101961719).
- Acetyl-CoA => Malonyl-CoA. ATP + Acetyl-CoA + HCO3- <=> ADP + Orthophosphate + Malonyl-CoA (R00742, EC 6.4.1.2). Catalysed by acetyl-CoA carboxylase / biotin carboxylase 2: Acacb (101964513); acetyl-CoA carboxylase / biotin carboxylase 1: Acaca (101972551).
- Malonyl-CoA => Acetyl-CoA. Malonyl-CoA <=> Acetyl-CoA + CO2 (R00233, EC 4.1.1.9). Catalysed by malonyl-CoA decarboxylase: Mlycd (101963747).
- (S)-Methylmalonyl-CoA => Propanoyl-CoA. (S)-Methylmalonyl-CoA <=> Propanoyl-CoA + CO2 (R00923, EC 4.1.1.-). Catalysed by ethylmalonyl-CoA/methylmalonyl-CoA decarboxylase: Echdc1 (101973853).
- (S)-Methylmalonate semialdehyde => Propanoyl-CoA. (S)-Methylmalonate semialdehyde + CoA + NAD+ <=> Propanoyl-CoA + CO2 + NADH + H+ (R00935, EC 1.2.1.27). Catalysed by malonate-semialdehyde dehydrogenase (acetylating) / methylmalonate-semialdehyde dehydrogenase: Aldh6a1.
- Succinate <=> Succinyl-CoA. GTP + Succinate + CoA <=> GDP + Orthophosphate + Succinyl-CoA (R00432, EC 6.2.1.4). Catalysed by succinyl-CoA synthetase alpha subunit: Suclg1 (101978134); succinyl-CoA synthetase beta subunit: Suclg2 (101955413), Sucla2 (101974950).
- 2-Hydroxybutanoic acid <=> 2-Oxobutanoate. 2-Hydroxybutanoic acid + NAD+ <=> 2-Oxobutanoate + NADH + H+ (R01000, EC 1.1.1.27). Catalysed by L-lactate dehydrogenase: Ldhal6b (101957218), Ldha (101963328), Ldhb (101969120), 101970352.

Modules complete in this genome:
- Propanoyl-CoA metabolism, propanoyl-CoA => succinyl-CoA (M00741)
